Phosphonate and phosphinate metabolism - Solea solea (common sole)
KEGG pathway ssoe00440
Organism: Solea solea (common sole) (Eukaryotes > Animals > Fishes > other Teleostei)
Projected from a reference pathway through KEGG orthologs, so not all of it need apply to this organism.
Class: Metabolism > Metabolism of other amino acids

Reactions:
2-Aminoethylphosphonate => CMP-2-aminoethylphosphonate. CTP + 2-Aminoethylphosphonate <=> Diphosphate + CMP-2-aminoethylphosphonate (R04247, EC 2.7.7.14). Catalysed by ethanolamine-phosphate cytidylyltransferase: pcyt2 (131467600), 131475466.
CMP-2-aminoethylphosphonate => Diacylglyceryl-2-aminoethylphosphonate. CMP-2-aminoethylphosphonate + 1,2-Diacyl-sn-glycerol <=> CMP + Diacylglyceryl-2-aminoethylphosphonate (R04920, EC 2.7.8.1). Catalysed by ethanolaminephosphotransferase: selenoi (131443698); choline/ethanolamine phosphotransferase: cept1b (131460834).
N-Trimethyl-2-aminoethylphosphonate => CMP-N-trimethyl-2-aminoethylphosphonate. CTP + N-Trimethyl-2-aminoethylphosphonate <=> Diphosphate + CMP-N-trimethyl-2-aminoethylphosphonate (R02590, EC 2.7.7.15). Catalysed by choline-phosphate cytidylyltransferase: pcyt1aa (131455530), pcyt1bb (131458255), pcyt1ba (131460383).
CMP-N-trimethyl-2-aminoethylphosphonate => Diacylglyceryl-N-trimethyl-2-aminoethylphosphonate. CMP-N-trimethyl-2-aminoethylphosphonate + 1,2-Diacyl-sn-glycerol <=> CMP + Diacylglyceryl-N-trimethyl-2-aminoethylphosphonate (R04922, EC 2.7.8.2). Catalysed by diacylglycerol cholinephosphotransferase: chpt1 (131457122); choline/ethanolamine phosphotransferase: cept1b.
